Organism: Rattus norvegicus (translated from human by orthology)
Evidence: text mining, prediction, high-throughput screens or automatic expansion of pathway diagrams; not curated as such by hand

Text-mined or predicted regulation:
1. Transcription factors without a cited paper, each regulates transcription of [this gene product]: A0A8I5ZMQ8, Gata2, Spi1 [PAZAR, DoRothEA confidence D]; A6JNM5 [IntAct, DoRothEA confidence D]; E2f6, Nfya, Nfyb [ENCODE-proximal]; Fos [ENCODE-proximal, PAZAR, DoRothEA confidence D]; Irf3, Srebf1, Zfx [ReMap, DoRothEA confidence D]

Target: Epm2aip1
Identifier: F1M471